UDP-α-D-galacturonate biosynthesis I (from UDP-D-glucuronate)

Organism: Musa acuminata
Source: BananaCyc enzyme list, placed on PMN pathways by enzyme name (computationally predicted pathway/genome database)

Reactions in order:
1. UDP-α-D-glucuronate => UDP-α-D-galacturonate (EC 5.1.3.6; UDP-GLUCURONATE-4-EPIMERASE-RXN)
   enzyme: UDP-glucuronate 4-epimerase, encoded by MA05_G21150, MA10_G23750, MA05_G27550, MA05_G27560, MA06_G00190, MA07_G02790, MA07_G16150, MA04_G02050, MA08_G00910, MA08_G08520, MA04_G18460, MA03_G04680, MA00_G02560, MA09_G13070, MA05_G04430

Genes (15): MA05_G21150, MA10_G23750, MA05_G27550, MA05_G27560, MA06_G00190, MA07_G02790, MA07_G16150, MA04_G02050, MA08_G00910, MA08_G08520, MA04_G18460, MA03_G04680, MA00_G02560, MA09_G13070, MA05_G04430

Identifier: PWY-4861
Synonyms: UDP-galacturonic acid biosynthesis; UDP-GalA biosynthesis; UDP-D-galacturonate biosynthesis I (from UDP-D-glucuronate)
Pathway class: UDP-sugar Biosynthesis
Part of: UDP-sugars interconversion
Evidence in the reference record: computational

Summary (from the reference record of this pathway):
General Information: Galacturonate (GalA) is a major sugar residue of plant polysaccharides and a minor component of some plant arabinogalactan proteins [PMID 8727785]. GalA is also found in various cell-surface polysaccharides of different Gram-negative and Gram-positive bacteria (for review, see [PMID 15563616]). The incorporation of GalA into those polysaccharides is performed by transfer of the GalA residue from its activated nucleotide-sugar form: UDP-α-D-galacturonate (UDP-GalA). This nucleotide sugar is formed through the conversion of UDP-α-D-glucuronate (UDP-GlcA) to UDP-GalA by a nucleotide-sugar 4-epimerase. For some plants, the UDP-α-D-glucuronate biosynthesis (from myo-inositol) leading to the formation of UDP-GlcA from myo-inositol was shown to be a major source of UDP-GalA. However, myo-inositol is not always a quantitatively important source of carbon for cell wall uronide and pentose units.
